Glycerophospholipid metabolism - Geobacillus icigianus
KEGG pathway gic00564
Organism: Geobacillus icigianus (Prokaryotes > Bacteria > Bacilli > Geobacillus)
Derived from the reference map by orthology, which does not show that the pathway is active here.
Only part of this genome's gene assignments is listed here.
Class: Metabolism > Lipid metabolism

## Reactions
- CDP-diacylglycerol => Phosphatidylglycerophosphate. CDP-diacylglycerol + sn-Glycerol 3-phosphate <=> CMP + Phosphatidylglycerophosphate (R01801, EC 2.7.8.5). Catalysed by CDP-diacylglycerol---glycerol-3-phosphate 3-phosphatidyltransferase: pgsA (ACPVTF_07270).
- Phosphatidylglycerol => Cardiolipin. 2 Phosphatidylglycerol <=> Cardiolipin + Glycerol (R07390, EC 2.7.8.-). Catalysed by cardiolipin synthase A/B: cls (ACPVTF_04920), cls (ACPVTF_18415).
